Caspase-mediated cleavage of cytoskeletal proteins

Organism: Bos taurus
Source: Reactome R-BTA-264870

Inferred computationally, by protein orthology, from the curated human pathway; names of forms and residue numbers follow that pathway's proteins.

Part of: Apoptotic cleavage of cellular proteins

PMID: 17599937, 12655297, 17254298

Steps (the source gives no order):

Step 1. Caspase-mediated cleavage of vimentin at TNLD (429)
VIM => VIM(2-429) + VIM(430-466)
Takes place in: cytosol
Catalyst: active caspase-6, cysteine-type endopeptidase activity (EC 3.4.22.-)
Where:
  active caspase-6 = complex of 2 CASP6(24-179):CASP6(194-293)
  CASP6(24-179):CASP6(194-293) = complex of CASP6(194-293) homologue G3X702, CASP6(24-179) homologue G3X702
PMID: 11423904, 10469173

Step 2. Caspase-mediated cleavage of GAS2
A8E4Q5 => GAS2(1-279) homologue A8E4Q5 + GAS2(280-313) homologue A8E4Q5
Takes place in: cytosol
Catalyst: Caspase-3, Caspase-7, cysteine-type endopeptidase activity (EC 3.4.22.-)
Where:
  Caspase-3, Caspase-7 = any of Caspase-3, Caspase-7
  Caspase-3 = complex of 2 CASP3(29-175):CASP3(176-277)
  CASP3(29-175):CASP3(176-277) = complex of CASP3(29-175), CASP3(176-277)
  Caspase-7 = complex of 2 CASP7(24-198):CASP7(207-303)
  CASP7(24-198):CASP7(207-303) = complex of CASP7(24-198), CASP7(207-303)
PMID: 7489707, 10564664
Follows, from another pathway: Activation of caspase-3 (in Ligand-independent caspase activation via DCC); Cleavage of Procaspase-3 by the apoptosome (in Activation of caspases through apoptosome-mediated cleavage); Cleavage of Procaspase-7 by the apoptosome (in Activation of caspases through apoptosome-mediated cleavage); Dissociation of Caspase-7 from DIABLO:XIAP:Caspase-7 (in SMAC(DIABLO)-mediated dissociation of IAP:caspase complexes)

Step 3. Caspase-mediated cleavage of alpha adducin
E1BHK2 => ADD1(634-737) homologue E1BHK2 + ADD1(1-633) homologue E1BHK2
Takes place in: cytosol
Catalyst: Caspase-3, cysteine-type endopeptidase activity (EC 3.4.22.-)
PMID: 10823823
Follows, from another pathway: Activation of caspase-3 (in Ligand-independent caspase activation via DCC); Cleavage of Procaspase-3 by the apoptosome (in Activation of caspases through apoptosome-mediated cleavage)

Step 4. Caspase mediated cleavage of HIP-55
SH3GLB2(1-430) => SH3GLB2(1-361) + SH3GLB2(362-431)
Takes place in: cytosol
Catalyst: Caspase-3, cysteine-type endopeptidase activity (EC 3.4.22.-)
PMID: 11689006
Follows, from another pathway: Activation of caspase-3 (in Ligand-independent caspase activation via DCC); Cleavage of Procaspase-3 by the apoptosome (in Activation of caspases through apoptosome-mediated cleavage)

Step 5. Caspase mediated cleavage of vimentin at IDVD (259)
VIM => VIM(2-259) + VIM(260-466)
Takes place in: cytosol
Catalyst: active caspase-8, cysteine-type endopeptidase activity (active unit: Caspase-8 dimer) (EC 3.4.22.-)
Where:
  active caspase-8 = complex of 2 Caspase-8 dimer
  Caspase-8 dimer = complex of CASP8(217-374), CASP8(385-479)
PMID: 11423904, 10469173
Follows, from another pathway: Caspase-8 processing within TLR4 complex (in Ligand-dependent caspase activation)

Step 6. Caspase-mediated cleavage of vimentin at DSVD (85)
VIM => VIM(2-85) + VIM(86-466)
Takes place in: cytosol
Catalyst: Caspase-3, Caspase-7, cysteine-type endopeptidase activity (EC 3.4.22.-)
PMID: 11423904, 10469173
Follows, from another pathway: Activation of caspase-3 (in Ligand-independent caspase activation via DCC); Cleavage of Procaspase-3 by the apoptosome (in Activation of caspases through apoptosome-mediated cleavage); Cleavage of Procaspase-7 by the apoptosome (in Activation of caspases through apoptosome-mediated cleavage); Dissociation of Caspase-7 from DIABLO:XIAP:Caspase-7 (in SMAC(DIABLO)-mediated dissociation of IAP:caspase complexes)

Step 7. Caspase mediated cleavage of alpha-II-Fodrin
SPTAN1 => SPTAN1(1186-2472) + SPTAN1(1-1185)
Takes place in: cytosol
Catalyst: Caspase-3, cysteine-type endopeptidase activity (EC 3.4.22.-)
PMID: 9624143, 12655297
Follows, from another pathway: Activation of caspase-3 (in Ligand-independent caspase activation via DCC); Cleavage of Procaspase-3 by the apoptosome (in Activation of caspases through apoptosome-mediated cleavage)

Step 8. Caspase-mediated cleavage of gelsolin
GSN => GSN(404-782) + GSN(28-403)
Takes place in: cytosol
Catalyst: Caspase-3, cysteine-type endopeptidase activity (EC 3.4.22.-)
PMID: 9323209, 9930654
Follows, from another pathway: Activation of caspase-3 (in Ligand-independent caspase activation via DCC); Cleavage of Procaspase-3 by the apoptosome (in Activation of caspases through apoptosome-mediated cleavage)

Step 9. Caspase-mediated cleavage of plectin-1
PLEC => PLEC(2396-4684) + PLEC(1-2395)
Takes place in: cytosol
Catalyst: active caspase-8, cysteine-type endopeptidase activity (active unit: Caspase-8 dimer) (EC 3.4.22.-)
PMID: 10891503
Follows, from another pathway: Caspase-8 processing within TLR4 complex (in Ligand-dependent caspase activation)

Participating genes (11): A8E4Q5, CASP3, CASP7, CASP8, E1BHK2, G3X702, GSN, PLEC, SH3GLB2, SPTAN1, VIM